A KEGG organism pathway
Organism: Thioclava nitratireducens (Prokaryotes > Bacteria > Alphaproteobacteria > Thioclava)
Derived from the reference map by orthology, which does not show that the pathway is active here.

Interactions and regulation (reference wiring, genes placed by orthology)
* BMG03_18380 [ptsH] activates BMG03_18385 [manXa] by phosphorylation.
* BMG03_18385 [manXa] is linked to D-Mannose 6-phosphate (relation type not given).
* D-Mannose is linked to BMG03_18385 [manXa] (relation type not given).
* Nitrogen is linked to BMG03_01625 [ptsN] (relation type not given).

Genes
* BMG03_18380: HPr family phosphocarrier protein [K02784]
* BMG03_18385: PTS fructose transporter subunit IIA [K02793; EC 2.7.1.191]
* BMG03_03750: phosphoenolpyruvate--protein phosphotransferase [K08484; EC 2.7.3.9]
* BMG03_01625: PTS lactose transporter subunit IIC [K02806; EC 2.7.1.-]

Name of this pathway: Phosphotransferase system (PTS) - Thioclava nitratireducens
KEGG pathway thw02060
Class: Environmental Information Processing > Membrane transport
